Organism: Prevotella vespertina. Proteins placed by automatic annotation (unreviewed entries).

Sub-pathway: AMP from IMP
Step 1 of 2: adenylosuccinate synthase (EC 6.3.4.4). Genes: purA (F0475_05095, A0A7C9LBR7)
  IMP + L-aspartate + GTP = N(6)-(1,2-dicarboxyethyl)-AMP + GDP + phosphate + 2 H(+) [RHEA:15753]
Step 2 of 2: adenylosuccinate lyase (EC 4.3.2.2). Genes: purB (F0475_11525, A0A7C9HHD9)
  (2S)-2-[5-amino-1-(5-phospho-beta-D-ribosyl)imidazole-4-carboxamido]succinate = 5-amino-1-(5-phospho-beta-D-ribosyl)imidazole-4-carboxamide + fumarate [RHEA:23920]
  N(6)-(1,2-dicarboxyethyl)-AMP = fumarate + AMP [RHEA:16853]

Pathway: AMP biosynthesis via de novo pathway (purine metabolism) in Prevotella vespertina.
